GMP biosynthesis via salvage pathway in Sulfitobacter guttiformis

Class: Purine metabolism. Proteins placed by automatic annotation (unreviewed entries).

Sub-pathway: GMP from guanine
Step 1 of 1: hypoxanthine phosphoribosyltransferase (EC 2.4.2.8); xanthine phosphoribosyltransferase (EC 2.4.2.22). Genes: gpt (C8N30_0130, A0A420DMX1)
  IMP + diphosphate = hypoxanthine + 5-phospho-alpha-D-ribose 1-diphosphate [RHEA:17973]
  GMP + diphosphate = guanine + 5-phospho-alpha-D-ribose 1-diphosphate [RHEA:25424]
  XMP + diphosphate = xanthine + 5-phospho-alpha-D-ribose 1-diphosphate [RHEA:10800]
